UMP biosynthesis via salvage pathway in Thalassarche chlororhynchos

Class: Pyrimidine metabolism. Proteins placed by automatic annotation (unreviewed entries).

Sub-pathway: UMP from uridine
Step 1 of 1: uridine/cytidine kinase (EC 2.7.1.48). Genes: Uck2 (THACHL_R09355, A0A7L3IX67), Uckl1_0 (THACHL_R11251, A0A7L3J0G9), Uckl1_1 (THACHL_R00441, A0A7L3JQ52)
  uridine + ATP = UMP + ADP + H(+) [RHEA:16825]
  cytidine + ATP = CMP + ADP + H(+) [RHEA:24674]
Step 1 of 1: uridine/cytidine kinase (EC 2.7.1.48). Genes: Uck1 (THACHL_R01524, A0A7L3J3T2)
  cytidine + ATP = CMP + ADP + H(+) [RHEA:24674]
  uridine + ATP = UMP + ADP + H(+) [RHEA:16825]

Sub-pathway: uracil from uridine (phosphorylase route)
Step 1 of 1: uridine phosphorylase (EC 2.4.2.3); pyrimidine-nucleoside phosphorylase (EC 2.4.2.2). Genes: Upp2 (THACHL_R05615, A0A7L3IZN4)
  uridine + phosphate = alpha-D-ribose 1-phosphate + uracil [RHEA:24388]
